AGORA2 Murdochiella vaginalis DSM 102237: Exchange and demand reactions
Organism: Murdochiella vaginalis DSM 102237
1 reaction.

Boundary reactions, extracellular, both ways: D-Allose.